Organism: Paramagnetospirillum kuznetsovii. Proteins placed by automatic annotation (unreviewed entries).

Sub-pathway: CDP-diacylglycerol from sn-glycerol 3-phosphate
Step 3 of 3: phosphatidate cytidylyltransferase (EC 2.7.7.41). Genes: CU669_07730 (A0A364NZS3)
  a 1,2-diacyl-sn-glycero-3-phosphate + CTP + H(+) = a CDP-1,2-diacyl-sn-glycerol + diphosphate [RHEA:16229]

Pathway: CDP-diacylglycerol biosynthesis (phospholipid metabolism) in Paramagnetospirillum kuznetsovii.
